A KEGG organism pathway
Organism: Helicobacter cholecystus (Prokaryotes > Bacteria > Campylobacterota > Helicobacter)
Genes are placed on KEGG's reference pathway by orthology. The organism may not use every step.

Reactions
  Cys-Gly => Glycine + L-Cysteine. Cys-Gly + H2O <=> L-Cysteine + Glycine (R00899, EC 3.4.11.1, 3.4.13.-). Catalysed by leucyl aminopeptidase: pepA (NCTC13205_00800); dipeptidase D: pepD (NCTC13205_01033).
  R-S-Cysteinylglycine => S-Substituted L-cysteine + Glycine. R-S-Cysteinylglycine + H2O <=> S-Substituted L-cysteine + Glycine (R04951, EC 3.4.11.1, 3.4.13.-). Catalysed by leucyl aminopeptidase: pepA; dipeptidase D: pepD.

The pathway described above: Glutathione metabolism - Helicobacter cholecystus
KEGG pathway hcl00480
Class: Metabolism > Metabolism of other amino acids
